One subsystem of EMBL GEMs Mycetocola reblochoni REB411, a genome-scale metabolic model of Mycetocola reblochoni REB411: 3 reactions and 3 genes.
The model file names no subsystems; reactions are grouped by the subsystem or pathway that their identifiers have in BiGG, VMH, KEGG or MetaCyc, so a group may be only a fragment of its pathway.

1. Acyl-CoA dehydrogenase (butanoyl-CoA), EC 1.3.99.2
   Crotonoyl-CoA + H+ + NADH -> Butanoyl-CoA + NAD+  (cytosol)
   Genes: WP_087136350.1 or WP_087137573.1

2. Acyl-CoA dehydrogenase (hexanoyl-CoA), EC 1.3.1.44
   H+ + Trans-Hex-2-enoyl-CoA + NADH -> Hexanoyl-CoA (n-C6:0CoA) + NAD+  (cytosol)
   Genes: WP_087136350.1

3. Fatty acid  CoA ligase  tetradecanoate
   ATP + CoA + Tetradecanoate (n-C14:0) -> AMP + Diphosphate + Tetradecanoyl-CoA (n-C14:0CoA)  (cytosol)
   Genes: WP_087136911.1

Genes: WP_087136350.1, WP_087137573.1, WP_087136911.1

Subsystem: Fatty Acid Degradation